Path2Models BMID000000141317: Naphthalene degradation
Organism: Cenarchaeum symbiosum (strain A)
2 reactions and 2 genes.
The model assigns no subsystems; reactions are grouped by the KEGG pathway of their KEGG reaction, so a group may be only a fragment of its pathway. Arrows are two-way because the pipeline did not curate directions.

1. 1-hydroxymethylnaphthalene:NAD+ oxidoreductase (MNXR16994_i), EC 1.1.1.1
   H(+) + NADH(2-) + 1-naphthaldehyde <-> (1-naphthyl)methanol + NAD(+)  (intracellular)
   Genes: CENSYa_0510 or CENSYa_1407
   KEGG R06917

2. (2-naphthyl)methanol:NAD+ oxidoreductase (MNXR12173_i), EC 1.1.1.1, 1.1.1.90
   H(+) + NADH(2-) + 2-naphthaldehyde <-> (2-naphthyl)methanol + NAD(+)  (intracellular)
   Genes: CENSYa_0510 or CENSYa_1407
   KEGG R06927

Genes: CENSYa_0510, CENSYa_1407